geraniol and geranial biosynthesis

Organism: Lactuca sativa
Source: LettuceCyc enzyme list, placed on PMN pathways by enzyme name (computationally predicted pathway/genome database)

Reaction steps:
1. geranyl diphosphate + H2O => geraniol + diphosphate (EC 4.2.3.-; RXN-8618)
   enzyme: geraniol synthase, encoded by LSAT_1_V5_GN_4_69040
2. NADP+ + geraniol => H+ + NADPH + geranial (EC 1.1.1.183; GERANIOL-DEHYDROGENASE-RXN)
   enzyme: geraniol dehydrogenase, encoded by LSAT_1_V5_GN_1_8881
3. geranial <=> neral (RXN-9193; spontaneous)

Genes (2): LSAT_1_V5_GN_4_69040, LSAT_1_V5_GN_1_8881

Identifier: PWY-5829
Synonyms: citral biosynthesis
Pathway class: Monoterpenoid Biosynthesis
Linked pathways: geraniol -> geranyl acetate biosynthesis; geranyl diphosphate -> geranyl diphosphate biosynthesis
Expected taxonomic range: Viridiplantae
Expected taxonomic range: Viridiplantae
References: PMID 17683737, 15184006, 15680986, 20438135, 12481088, 17187833, 17230350, 14657409, 15680985, 16150417, 17592476

Summary (from the reference record of this pathway):
Natural essential oils contain monoterpenes as one of their major constituents. The oil accumulates in glands found in leaves, petals and trichomes, and geraniol is an acyclic monoterpene alcohol that is found in the essential oils of Cymbopogon citratus lemon grass [PMID 17230350], Zingiber officinale ginger [PMID 11743782] and Ocimum basilicum basil [PMID 14657409]. It is also emitted from flowers of many plant species with an intense rose scent. In the camphor tree Cinnamomum tenuipile the leaves accumulate almost 86-98% geraniol in their essential oil [PMID 15680985]. geraniol decreases the acitivity of a key polyamine biosynthesis enzyme, ornithine decarboxylase which is enhanced during cancer growth. The antiproliferative properties of geraniol are based on its inhibitory effect on polyamine metabolism. The oxidation products of geraniol, geranial and neral are often found together,this mixture is also called citral which imparts the characteristic 'lemon' flavor to the oils. Citral is a valuable flavor and scent regent used extensively in food and perfume industry [PMID 16150417], geraniol is also the key precursor of nerol, citronellol and their esters. Many plant enzymes that participate in the biosynthetic pathways of oil compounds have been characterized. geraniol is synthesized from geranyl diphosphate and geraniol synthase (GES) enzyme catalyzing this conversion has been isolated from many species. The flavor and aroma of Solanum lycopersicum has been modified by metabolic engineering of the basil GES gene under the control of the tomato ripening specific polygalactouronase promoter and successfully increased the monoterpene content [PMID 17592476].
